Pathway: Fatty acid degradation - Rhizorhabdus wittichii RW1
KEGG pathway swi00071
Organism: Rhizorhabdus wittichii RW1 (Prokaryotes > Bacteria > Alphaproteobacteria > Rhizorhabdus)
The steps and any description are KEGG's general ones. This genome's genes are matched to them by orthology.
Class: Metabolism > Lipid metabolism

## beta-Oxidation (module M00087, complete in this genome)
Step 1: Palmitoyl-CoA => trans-Hexadec-2-enoyl-CoA. Palmitoyl-CoA + FAD <=> trans-Hexadec-2-enoyl-CoA + FADH2 (R01279, EC 1.3.8.7, 1.3.8.8). Catalysed by acyl-CoA dehydrogenase: Swit_1479, Swit_1598, Swit_1731, Swit_1764, Swit_1836, Swit_3275; long-chain-acyl-CoA dehydrogenase: Swit_1998.
Step 2: trans-Hexadec-2-enoyl-CoA <=> (S)-3-Hydroxyhexadecanoyl-CoA. (S)-3-Hydroxyhexadecanoyl-CoA <=> trans-Hexadec-2-enoyl-CoA + H2O (R04738, EC 4.2.1.17). Catalysed by enoyl-CoA hydratase: Swit_0648, Swit_1803.
Step 3: (S)-3-Hydroxyhexadecanoyl-CoA <=> 3-Oxopalmitoyl-CoA. (S)-3-Hydroxyhexadecanoyl-CoA + NAD+ <=> 3-Oxopalmitoyl-CoA + NADH + H+ (R04737, EC 1.1.1.35). Catalysed by 3-hydroxyacyl-CoA dehydrogenase: Swit_0322, Swit_0828, Swit_1010, Swit_3796.
Step 4: 3-Oxopalmitoyl-CoA <=> Tetradecanoyl-CoA + Acetyl-CoA. Tetradecanoyl-CoA + Acetyl-CoA <=> CoA + 3-Oxopalmitoyl-CoA (R03991, EC 2.3.1.16). Catalysed by acetyl-CoA acyltransferase: Swit_1006, Swit_2000, Swit_3630, Swit_3636, Swit_3795.
Step 5: Tetradecanoyl-CoA => trans-Tetradec-2-enoyl-CoA. Tetradecanoyl-CoA + FAD <=> trans-Tetradec-2-enoyl-CoA + FADH2 (R03990, EC 1.3.8.7, 1.3.8.8). Catalysed by acyl-CoA dehydrogenase: Swit_1479, Swit_1598, Swit_1731, Swit_1764, Swit_1836, Swit_3275; long-chain-acyl-CoA dehydrogenase: Swit_1998.
Step 6: trans-Tetradec-2-enoyl-CoA <=> (S)-3-Hydroxytetradecanoyl-CoA. (S)-3-Hydroxytetradecanoyl-CoA <=> trans-Tetradec-2-enoyl-CoA + H2O (R04740, EC 4.2.1.17). Catalysed by enoyl-CoA hydratase: Swit_0648, Swit_1803.
Step 7: (S)-3-Hydroxytetradecanoyl-CoA <=> 3-Oxotetradecanoyl-CoA. (S)-3-Hydroxytetradecanoyl-CoA + NAD+ <=> 3-Oxotetradecanoyl-CoA + NADH (R04739, EC 1.1.1.35). Catalysed by 3-hydroxyacyl-CoA dehydrogenase: Swit_0322, Swit_0828, Swit_1010, Swit_3796.
Step 8: 3-Oxotetradecanoyl-CoA <=> Lauroyl-CoA + Acetyl-CoA. Lauroyl-CoA + Acetyl-CoA <=> CoA + 3-Oxotetradecanoyl-CoA (R03858, EC 2.3.1.16). Catalysed by acetyl-CoA acyltransferase: Swit_1006, Swit_2000, Swit_3630, Swit_3636, Swit_3795.
Step 9: Lauroyl-CoA => 2-trans-Dodecenoyl-CoA. Lauroyl-CoA + FAD <=> 2-trans-Dodecenoyl-CoA + FADH2 (R03857, EC 1.3.8.7, 1.3.8.8). Catalysed by acyl-CoA dehydrogenase: Swit_1479, Swit_1598, Swit_1731, Swit_1764, Swit_1836, Swit_3275; long-chain-acyl-CoA dehydrogenase: Swit_1998.
Step 10: 2-trans-Dodecenoyl-CoA <=> (S)-3-Hydroxydodecanoyl-CoA. (S)-3-Hydroxydodecanoyl-CoA <=> 2-trans-Dodecenoyl-CoA + H2O (R04170, EC 4.2.1.17). Catalysed by enoyl-CoA hydratase: Swit_0648, Swit_1803.
Step 11: (S)-3-Hydroxydodecanoyl-CoA <=> 3-Oxododecanoyl-CoA. (S)-3-Hydroxydodecanoyl-CoA + NAD+ <=> 3-Oxododecanoyl-CoA + NADH + H+ (R04741, EC 1.1.1.35). Catalysed by 3-hydroxyacyl-CoA dehydrogenase: Swit_0322, Swit_0828, Swit_1010, Swit_3796.
Step 12: 3-Oxododecanoyl-CoA <=> Decanoyl-CoA + Acetyl-CoA. Decanoyl-CoA + Acetyl-CoA <=> CoA + 3-Oxododecanoyl-CoA (R04742, EC 2.3.1.16). Catalysed by acetyl-CoA acyltransferase: Swit_1006, Swit_2000, Swit_3630, Swit_3636, Swit_3795.
Step 13: Decanoyl-CoA => trans-Dec-2-enoyl-CoA. Decanoyl-CoA + FAD <=> trans-Dec-2-enoyl-CoA + FADH2 (R04754, EC 1.3.8.7, 1.3.8.8). Catalysed by acyl-CoA dehydrogenase: Swit_1479, Swit_1598, Swit_1731, Swit_1764, Swit_1836, Swit_3275; long-chain-acyl-CoA dehydrogenase: Swit_1998.
Step 14: trans-Dec-2-enoyl-CoA <=> (S)-Hydroxydecanoyl-CoA. (S)-Hydroxydecanoyl-CoA <=> trans-Dec-2-enoyl-CoA + H2O (R04744, EC 4.2.1.17). Catalysed by enoyl-CoA hydratase: Swit_0648, Swit_1803.
Step 15: (S)-Hydroxydecanoyl-CoA <=> 3-Oxodecanoyl-CoA. (S)-Hydroxydecanoyl-CoA + NAD+ <=> 3-Oxodecanoyl-CoA + NADH + H+ (R04743, EC 1.1.1.35). Catalysed by 3-hydroxyacyl-CoA dehydrogenase: Swit_0322, Swit_0828, Swit_1010, Swit_3796.
Step 16: 3-Oxodecanoyl-CoA <=> Octanoyl-CoA + Acetyl-CoA. Octanoyl-CoA + Acetyl-CoA <=> CoA + 3-Oxodecanoyl-CoA (R03778, EC 2.3.1.16). Catalysed by acetyl-CoA acyltransferase: Swit_1006, Swit_2000, Swit_3630, Swit_3636, Swit_3795.
Step 17: Octanoyl-CoA => trans-Oct-2-enoyl-CoA. Octanoyl-CoA + FAD <=> trans-Oct-2-enoyl-CoA + FADH2 (R03777, EC 1.3.8.7, 1.3.8.8). Catalysed by acyl-CoA dehydrogenase: Swit_1479, Swit_1598, Swit_1731, Swit_1764, Swit_1836, Swit_3275; long-chain-acyl-CoA dehydrogenase: Swit_1998.
Step 18: trans-Oct-2-enoyl-CoA <=> (S)-3-Hydroxyoctanoyl-CoA. (S)-3-Hydroxyoctanoyl-CoA <=> trans-Oct-2-enoyl-CoA + H2O (R04746, EC 4.2.1.17). Catalysed by enoyl-CoA hydratase: Swit_0648, Swit_1803.
Step 19: (S)-3-Hydroxyoctanoyl-CoA <=> 3-Oxooctanoyl-CoA. (S)-3-Hydroxyoctanoyl-CoA + NAD+ <=> 3-Oxooctanoyl-CoA + NADH + H+ (R04745, EC 1.1.1.35). Catalysed by 3-hydroxyacyl-CoA dehydrogenase: Swit_0322, Swit_0828, Swit_1010, Swit_3796.
Step 20: 3-Oxooctanoyl-CoA <=> Hexanoyl-CoA + Acetyl-CoA. Hexanoyl-CoA + Acetyl-CoA <=> CoA + 3-Oxooctanoyl-CoA (R04747, EC 2.3.1.16). Catalysed by acetyl-CoA acyltransferase: Swit_1006, Swit_2000, Swit_3630, Swit_3636, Swit_3795.
Step 21: Hexanoyl-CoA => trans-Hex-2-enoyl-CoA. Hexanoyl-CoA + FAD <=> trans-Hex-2-enoyl-CoA + FADH2 (R04751, EC 1.3.8.7, 1.3.8.8). Catalysed by acyl-CoA dehydrogenase: Swit_1479, Swit_1598, Swit_1731, Swit_1764, Swit_1836, Swit_3275; long-chain-acyl-CoA dehydrogenase: Swit_1998.
Step 22: trans-Hex-2-enoyl-CoA <=> (S)-Hydroxyhexanoyl-CoA. (S)-Hydroxyhexanoyl-CoA <=> trans-Hex-2-enoyl-CoA + H2O (R04749, EC 4.2.1.17). Catalysed by enoyl-CoA hydratase: Swit_0648, Swit_1803.
Step 23: (S)-Hydroxyhexanoyl-CoA <=> 3-Oxohexanoyl-CoA. (S)-Hydroxyhexanoyl-CoA + NAD+ <=> 3-Oxohexanoyl-CoA + NADH + H+ (R04748, EC 1.1.1.35). Catalysed by 3-hydroxyacyl-CoA dehydrogenase: Swit_0322, Swit_0828, Swit_1010, Swit_3796.
Step 24: 3-Oxohexanoyl-CoA <=> Butanoyl-CoA + Acetyl-CoA. Acetyl-CoA + Butanoyl-CoA <=> CoA + 3-Oxohexanoyl-CoA (R01177, EC 2.3.1.16, 2.3.1.9). Catalysed by acetyl-CoA C-acetyltransferase: Swit_0345, Swit_0632, Swit_1771, Swit_1855, Swit_2893, Swit_3602, Swit_5309, Swit_1006, Swit_3630, Swit_3636; acetyl-CoA acyltransferase: Swit_1006, Swit_2000, Swit_3630, Swit_3636, Swit_3795.
Step 25: Butanoyl-CoA => Crotonoyl-CoA. Butanoyl-CoA + FAD <=> FADH2 + Crotonoyl-CoA (R01175, EC 1.3.8.7). Catalysed by acyl-CoA dehydrogenase: Swit_1479, Swit_1598, Swit_1731, Swit_1764, Swit_1836, Swit_3275.
Step 26: Crotonoyl-CoA <=> (S)-3-Hydroxybutanoyl-CoA. (S)-3-Hydroxybutanoyl-CoA <=> Crotonoyl-CoA + H2O (R03026, EC 4.2.1.17). Catalysed by enoyl-CoA hydratase: Swit_0648, Swit_1803.
Step 27: (S)-3-Hydroxybutanoyl-CoA <=> Acetoacetyl-CoA. (S)-3-Hydroxybutanoyl-CoA + NAD+ <=> Acetoacetyl-CoA + NADH + H+ (R01975, EC 1.1.1.35). Catalysed by 3-hydroxyacyl-CoA dehydrogenase: Swit_0322, Swit_0828, Swit_1010, Swit_3796.
Step 28: Acetoacetyl-CoA <=> Acetyl-CoA. 2 Acetyl-CoA <=> CoA + Acetoacetyl-CoA (R00238, EC 2.3.1.16, 2.3.1.9). Catalysed by acetyl-CoA C-acetyltransferase: Swit_0345, Swit_0632, Swit_1771, Swit_1855, Swit_2893, Swit_3602, Swit_5309, Swit_1006, Swit_3630, Swit_3636; acetyl-CoA acyltransferase: Swit_1006, Swit_2000, Swit_3630, Swit_3636, Swit_3795.

## Further reactions
- Hexadecanoic acid <=> Palmitoyl-CoA. ATP + Hexadecanoic acid + CoA <=> AMP + Palmitoyl-CoA + Diphosphate (R01280, EC 6.2.1.3). Catalysed by long-chain-fatty-acid---CoA ligase: Swit_0282, Swit_1530, Swit_2070, Swit_2949, Swit_3792.
- Glutaryl-CoA => Crotonoyl-CoA. Glutaryl-CoA + FAD <=> FADH2 + Crotonoyl-CoA + CO2 (R02487, EC 1.3.8.6). Catalysed by glutaryl-CoA dehydrogenase: Swit_0822, Swit_4233.
- Primary alcohol <=> Aldehyde. Primary alcohol + NAD+ <=> Aldehyde + NADH + H+ (R00623, EC 1.1.1.1). Catalysed by S-(hydroxymethyl)glutathione dehydrogenase / alcohol dehydrogenase: Swit_1179, Swit_1980, Swit_2089.
- Aldehyde <=> Fatty acid. Aldehyde + NAD+ + H2O <=> Fatty acid + NADH + H+ (R00631, EC 1.2.1.3). Catalysed by aldehyde dehydrogenase (NAD+): Swit_0382, Swit_1000, Swit_1545, Swit_1618, Swit_1979, Swit_4298.
- Oxidized rubredoxin => Reduced rubredoxin. 2 Reduced rubredoxin + NAD+ + H+ <=> 2 Oxidized rubredoxin + NADH (R02000, EC 1.18.1.3). Catalysed by 3-phenylpropionate/trans-cinnamate dioxygenase ferredoxin reductase component: Swit_0898, Swit_2055, Swit_4920.

## Modules complete in this genome
- beta-Oxidation, acyl-CoA synthesis (M00086)
- beta-Oxidation (M00087)
